Organism: Pollutimonas nitritireducens. Proteins placed by automatic annotation (unreviewed entries).

Member: chorismate lyase (EC 4.1.3.40). Genes: ubiC (CR155_08275, A0A2N4UGG7)
  chorismate = 4-hydroxybenzoate + pyruvate [RHEA:16505]
Member: 4-hydroxybenzoate polyprenyltransferase (EC 2.5.1.39). Genes: ubiA (CR155_02035, A0A2N4ULF9)
  all-trans-octaprenyl diphosphate + 4-hydroxybenzoate = 4-hydroxy-3-(all-trans-octaprenyl)benzoate + diphosphate [RHEA:27782]
Member: 2-methoxy-6-polyprenyl-1,4-benzoquinol methylase (EC 2.1.1.201); demethylmenaquinone methyltransferase (EC 2.1.1.163). Genes: ubiE (CR155_18185, A0A2N4UBV3)
  a 2-methoxy-6-(all-trans-polyprenyl)benzene-1,4-diol + S-adenosyl-L-methionine = a 5-methoxy-2-methyl-3-(all-trans-polyprenyl)benzene-1,4-diol + S-adenosyl-L-homocysteine + H(+) [RHEA:28286]
  a 2-demethylmenaquinol + S-adenosyl-L-methionine = a menaquinol + S-adenosyl-L-homocysteine + H(+) [RHEA:42640]
Member: 4-hydroxy-3-polyprenylbenzoate decarboxylase (EC 4.1.1.98). Genes: ubiD (CR155_15275, A0A2N4UDR0)
  a 4-hydroxy-3-(all-trans-polyprenyl)benzoate + H(+) = a 2-(all-trans-polyprenyl)phenol + CO2 [RHEA:41680]
Member: 3-demethylubiquinol 3-O-methyltransferase (EC 2.1.1.64); 2-polyprenyl-6-hydroxyphenol methylase (EC 2.1.1.222). Genes: ubiG (CR155_05765, A0A2N4UIX6)
  a 3-demethylubiquinol + S-adenosyl-L-methionine = a ubiquinol + S-adenosyl-L-homocysteine + H(+) [RHEA:44380]
  a 3-(all-trans-polyprenyl)benzene-1,2-diol + S-adenosyl-L-methionine = a 2-methoxy-6-(all-trans-polyprenyl)phenol + S-adenosyl-L-homocysteine + H(+) [RHEA:31411]
Member: 3-demethoxyubiquinol 3-hydroxylase (EC 1.14.99.60). Genes: coq7 (CR155_16605, A0A2N4UCG1)
  a 5-methoxy-2-methyl-3-(all-trans-polyprenyl)benzene-1,4-diol + AH2 + O2 = a 3-demethylubiquinol + A + H2O [RHEA:50908]
Other members. Genes: CR155_18170 (A0A2N4UBP5), ubiJ (CR155_18175, A0A2N4UBW7), ubiK (CR155_17535, A0A2N4UC44), CR155_14845 (A0A2N4UDI8), ubiV (CR155_12555, A0A2N4UF49), ubiT (CR155_12545, A0A2N4UF50), ubiU (CR155_12560, A0A2N4UFC2), CR155_06670 (A0A2N4UHF1)

Pathway: ubiquinone biosynthesis (cofactor biosynthesis) in Pollutimonas nitritireducens.
